Pathway: Pentose phosphate pathway - Tsukamurella sp. PLM1
KEGG pathway tsd00030
Organism: Tsukamurella sp. PLM1 (Prokaryotes > Bacteria > Actinomycetota > Tsukamurella)
Genes are placed on KEGG's reference pathway by orthology. The organism may not use every step.
Class: Metabolism > Carbohydrate metabolism

[Pentose phosphate pathway (Pentose phosphate cycle) (module M00004, complete in this genome)]
1) beta-D-Glucose 6-phosphate => D-Glucono-1,5-lactone 6-phosphate. beta-D-Glucose 6-phosphate + NADP+ <=> D-Glucono-1,5-lactone 6-phosphate + NADPH + H+ (R02736, EC 1.1.1.363, 1.1.1.49). Catalysed by glucose-6-phosphate 1-dehydrogenase: zwf (MTP03_28450), MTP03_18090. Alternatively: beta-D-Glucose 6-phosphate + NAD+ <=> D-Glucono-1,5-lactone 6-phosphate + NADH + H+ (R10907, EC 1.1.1.363). Catalysed by glucose-6-phosphate 1-dehydrogenase: zwf, MTP03_18090.
2) D-Glucono-1,5-lactone 6-phosphate => 6-Phospho-D-gluconate. D-Glucono-1,5-lactone 6-phosphate + H2O <=> 6-Phospho-D-gluconate (R02035, EC 3.1.1.31). Catalysed by 6-phosphogluconolactonase: pgl (MTP03_28480).
3) 6-Phospho-D-gluconate => D-Ribulose 5-phosphate. 6-Phospho-D-gluconate + NADP+ <=> D-Ribulose 5-phosphate + CO2 + NADPH + H+ (R01528, EC 1.1.1.44). Catalysed by 6-phosphogluconate dehydrogenase: gnD (MTP03_00050), MTP03_17510. Alternatively: 6-Phospho-D-gluconate + NAD+ <=> D-Ribulose 5-phosphate + CO2 + NADH + H+ (R10221, EC 1.1.1.343). Catalysed by 6-phosphogluconate dehydrogenase: gnD, MTP03_17510.
4) D-Ribulose 5-phosphate <=> D-Xylulose 5-phosphate (R01529, EC 5.1.3.1). Catalysed by ribulose-phosphate 3-epimerase: MTP03_29090.
5) From the product of step 3: D-Ribulose 5-phosphate <=> D-Ribose 5-phosphate. D-Ribose 5-phosphate <=> D-Ribulose 5-phosphate (R01056, EC 5.3.1.6). Catalysed by ribose 5-phosphate isomerase B: MTP03_15950.
6) D-Ribose 5-phosphate + D-Xylulose 5-phosphate <=> Sedoheptulose 7-phosphate + D-Glyceraldehyde 3-phosphate. Sedoheptulose 7-phosphate + D-Glyceraldehyde 3-phosphate <=> D-Ribose 5-phosphate + D-Xylulose 5-phosphate (R01641, EC 2.2.1.1). Catalysed by transketolase: MTP03_28430.
7) Sedoheptulose 7-phosphate + D-Glyceraldehyde 3-phosphate <=> D-Erythrose 4-phosphate + D-Fructose 6-phosphate (R08575, EC 2.2.1.2). Catalysed by transaldolase: tal (MTP03_28440).
8) D-Erythrose 4-phosphate + D-Xylulose 5-phosphate <=> D-Fructose 6-phosphate + D-Glyceraldehyde 3-phosphate. D-Fructose 6-phosphate + D-Glyceraldehyde 3-phosphate <=> D-Erythrose 4-phosphate + D-Xylulose 5-phosphate (R01067, EC 2.2.1.1). Catalysed by transketolase: MTP03_28430.
9) D-Fructose 6-phosphate <=> alpha-D-Glucose 6-phosphate. alpha-D-Glucose 6-phosphate <=> D-Fructose 6-phosphate (R13199, EC 5.3.1.9). Catalysed by glucose-6-phosphate isomerase: pgi (MTP03_08360).
10) alpha-D-Glucose 6-phosphate <=> beta-D-Glucose 6-phosphate (R02739, EC 5.3.1.9). Catalysed by glucose-6-phosphate isomerase: pgi.

[Formaldehyde assimilation, ribulose monophosphate pathway (module M00345, partly present)]
1) D-Ribulose 5-phosphate + Formaldehyde <=> D-arabino-Hex-3-ulose 6-phosphate. Reaction R05338. No gene is listed for this step.
2) D-arabino-Hex-3-ulose 6-phosphate <=> D-Fructose 6-phosphate. Reaction R05339. No gene is listed for this step.
3) D-Fructose 6-phosphate => D-Fructose 1,6-bisphosphate. ATP + D-Fructose 6-phosphate <=> ADP + D-Fructose 1,6-bisphosphate (R00756, EC 2.7.1.11). Catalysed by ATP-dependent phosphofructokinase / diphosphate-dependent phosphofructokinase: pfkA_1 (MTP03_33440), pfkA_2 (MTP03_37090).
4) D-Fructose 1,6-bisphosphate <=> D-Glyceraldehyde 3-phosphate. D-Fructose 1,6-bisphosphate <=> Glycerone phosphate + D-Glyceraldehyde 3-phosphate (R01068, EC 4.1.2.13). Catalysed by fructose-bisphosphate aldolase, class II: MTP03_37070, MTP03_04220.

[Further reactions]
* D-Ribose 5-phosphate <=> 5-Phospho-alpha-D-ribose 1-diphosphate. ATP + D-Ribose 5-phosphate <=> AMP + 5-Phospho-alpha-D-ribose 1-diphosphate (R01049, EC 2.7.6.1). Catalysed by ribose-phosphate pyrophosphokinase: prs (MTP03_10010).
* 2-Dehydro-3-deoxy-D-gluconate => 2-Dehydro-3-deoxy-6-phospho-D-gluconate. ATP + 2-Dehydro-3-deoxy-D-gluconate <=> ADP + 2-Dehydro-3-deoxy-6-phospho-D-gluconate (R01541, EC 2.7.1.45). Catalysed by 2-dehydro-3-deoxygluconokinase: MTP03_35070.
* D-Fructose 6-phosphate <=> D-Fructose 1,6-bisphosphate. Diphosphate + D-Fructose 6-phosphate <=> Orthophosphate + D-Fructose 1,6-bisphosphate (R00764, EC 2.7.1.90). Catalysed by ATP-dependent phosphofructokinase / diphosphate-dependent phosphofructokinase: pfkA_1, pfkA_2.
* D-Fructose 1,6-bisphosphate => D-Fructose 6-phosphate. D-Fructose 1,6-bisphosphate + H2O <=> D-Fructose 6-phosphate + Orthophosphate (R00762, EC 3.1.3.11). Catalysed by fructose-1,6-bisphosphatase II: glpX (MTP03_10960).
* alpha-D-Glucose 6-phosphate <=> beta-D-Fructose 6-phosphate (R02740, EC 5.3.1.9). Catalysed by glucose-6-phosphate isomerase: pgi.
* D-Gluconic acid => 6-Phospho-D-gluconate. ATP + D-Gluconic acid <=> ADP + 6-Phospho-D-gluconate (R01737, EC 2.7.1.12). Catalysed by gluconokinase: MTP03_24010.
* D-Ribose <=> D-Ribose 5-phosphate. ATP + D-Ribose <=> ADP + D-Ribose 5-phosphate (R01051, EC 2.7.1.15). Catalysed by ribokinase: MTP03_17160.
* alpha-D-Ribose 1-phosphate <=> D-Ribose 5-phosphate (R01057, EC 5.4.2.2). Catalysed by phosphoglucomutase: MTP03_35030.
* 2-Deoxy-D-ribose 5-phosphate <=> D-Glyceraldehyde 3-phosphate. 2-Deoxy-D-ribose 5-phosphate <=> D-Glyceraldehyde 3-phosphate + Acetaldehyde (R01066, EC 4.1.2.4). Catalysed by deoxyribose-phosphate aldolase: deoC (MTP03_41130).
* Deoxyribose <=> 2-Deoxy-D-ribose 5-phosphate. 2-Deoxy-D-ribose 5-phosphate + ADP <=> Deoxyribose + ATP (R02750, EC 2.7.1.15). Catalysed by ribokinase: MTP03_17160.

[Modules complete in this genome]
* Pentose phosphate pathway (Pentose phosphate cycle) (M00004)
* PRPP biosynthesis, ribose-5P => PRPP (M00005)
* Pentose phosphate pathway, oxidative phase, glucose-6P => ribulose-5P (M00006)
* Pentose phosphate pathway, non-oxidative phase, fructose-6P => ribose-5P (M00007)
